Lipid metabolism > glycerolipid biosynthesis > phosphatidate > lyso-glycerophospholipid acyltransferase
Hordeum vulgare, MapMan bin assignment (PLAZA 5.0)

Identifier: 5.2.1.5
Parent bin: Lipid metabolism > glycerolipid biosynthesis > phosphatidate

Genes assigned to this bin (1):
- Horvu_MOREX_2H01G672900
